A KEGG organism pathway
Organism: Mycoplasma haemofelis Langford 1 (Prokaryotes > Bacteria > Mycoplasmatota > Mycoplasma)
Derived from the reference map by orthology, which does not show that the pathway is active here.
Only part of this genome's gene assignments is listed here.

## Reactions
Nicotinate D-ribonucleotide <=> Deamino-NAD+. ATP + Nicotinate D-ribonucleotide <=> Diphosphate + Deamino-NAD+ (R03005, EC 2.7.7.18). Catalysed by nicotinate-nucleotide adenylyltransferase: nadD (HF1_00390), nadD (HF1_11240).
Nicotinate D-ribonucleoside <=> Nicotinate. Nicotinate D-ribonucleoside + Orthophosphate <=> Nicotinate + alpha-D-Ribose 1-phosphate + H+ (R02295, EC 2.4.2.1). Catalysed by purine-nucleoside phosphorylase: deoD (HF1_02250).
Nicotinamide D-ribonucleotide <=> NAD+. ATP + Nicotinamide D-ribonucleotide <=> Diphosphate + NAD+ (R00137, EC 2.7.7.18). Catalysed by nicotinate-nucleotide adenylyltransferase: nadD.
NAD+ => NADP+. ATP + NAD+ <=> ADP + NADP+ (R00104, EC 2.7.1.23). Catalysed by NAD+ kinase: ppnK (HF1_15270).
Nicotinamide-beta-riboside <=> Nicotinamide. Nicotinamide-beta-riboside + Orthophosphate <=> Nicotinamide + alpha-D-Ribose 1-phosphate (R02294, EC 2.4.2.1). Catalysed by purine-nucleoside phosphorylase: deoD.

This pathway is Nicotinate and nicotinamide metabolism - Mycoplasma haemofelis Langford 1.
KEGG pathway mha00760
Class: Metabolism > Metabolism of cofactors and vitamins
